EMBL GEMs Aquimonas voraii DSM 16957: Nitrogen metabolism
Organism: Aquimonas voraii DSM 16957
7 reactions and 6 genes.
The model file names no subsystems; reactions are grouped by the subsystem or pathway that their identifiers have in BiGG, VMH, KEGG or MetaCyc, so a group may be only a fragment of its pathway.

1. Agmatine deaminase (AGMDA), EC 3.5.3.12
   Agmatine + H2O => H+ + Ammonium + N-Carbamoylputrescine  (cytosol)
   Genes: WP_091238225.1

2. N-carbamoylputrescine amidohydrolase (CBPAH)
   2 H+ + 2 H2O + N-Carbamoylputrescine => Bicarbonate + Ammonium + Putrescine  (cytosol)
   Genes: WP_091238223.1

3. Allantoinase (ALLTN), EC 3.5.2.5
   Allantoin + H2O => Allantoate + H+  (cytosol)
   Genes: WP_091243689.1

4. GLYCL 2 (GLYCL_2), EC 2.1.2.10
   CO2 + 5,10-Methylenetetrahydrofolate + NADH + Ammonium => Glycine + NAD+ + 5,6,7,8-Tetrahydrofolate  (cytosol)
   Genes: WP_091242001.1

5. Nitrate reductase (Menaquinol-8) (periplasm) (NO3R2bpp), EC 1.7.99.4
   Menaquinol 8 [cytosol] + Nitrate [periplasm] => Menaquinone 8 [cytosol] + H2O [periplasm] + Nitrite [periplasm]

6. Nitric Oxide reductase (cytochrome b) periplasmic (NORZpp)
   Menaquinol 8 [cytosol] + 2 Nitric oxide [periplasm] => Menaquinone 8 [cytosol] + H2O [periplasm] + Nitrous oxide [periplasm]
   Genes: WP_091246037.1

7. Ureidoglycolate hydrolase (UGLYCH), EC 3.5.3.19
   2 H+ + H2O + (-)-Ureidoglycolate => CO2 + Glyoxylate + 2 Ammonium  (cytosol)
   Genes: WP_091240870.1

Genes: WP_091238225.1, WP_091243689.1, WP_091238223.1, WP_091242001.1, WP_091246037.1, WP_091240870.1